MapMan bin: Lipid metabolism > lipid degradation > glycerol degradation
Species: Chondrus crispus
Database: MapMan bin assignment (Mercator4 X4, Ensembl Plants 39)
Identifier: 5.7.4
Parent bin: Lipid metabolism > lipid degradation
Child terms with annotated genes: Lipid metabolism > lipid degradation > glycerol degradation > glycerol kinase (1)

Lipid metabolism > lipid degradation > glycerol degradation > glycerol kinase (1):
CHC_T00008744001
